# Glycolysis / Gluconeogenesis - Terribacillus saccharophilus
KEGG pathway tap00010
Organism: Terribacillus saccharophilus (Prokaryotes > Bacteria > Bacilli > Terribacillus)
Genes are placed on KEGG's reference pathway by orthology. The organism may not use every step.
Class: Metabolism > Carbohydrate metabolism

Glycolysis is the process of converting glucose into pyruvate and generating small amounts of ATP (energy) and NADH (reducing power). It is a central pathway that produces important precursor metabolites: six-carbon compounds of glucose-6P and fructose-6P and three-carbon compounds of glycerone-P, glyceraldehyde-3P, glycerate-3P, phosphoenolpyruvate, and pyruvate. Acetyl-CoA, another important precursor metabolite, is produced by oxidative decarboxylation of pyruvate. When the enzyme genes of this pathway are examined in completely sequenced genomes, the reaction steps of three-carbon compounds from glycerone-P to pyruvate form a conserved core module, which is found in almost all organisms and which sometimes contains operon structures in bacterial genomes. Gluconeogenesis is a synthesis pathway of glucose from noncarbohydrate precursors. It is essentially a reversal of glycolysis with minor variations of alternative paths.

## Glycolysis (Embden-Meyerhof pathway), glucose => pyruvate (module M00001, complete in this genome)
(1) alpha-D-Glucose => alpha-D-Glucose 6-phosphate. ATP + alpha-D-Glucose <=> ADP + alpha-D-Glucose 6-phosphate (R01786, EC 2.7.1.2). Catalysed by glucokinase: GZ22_09170.
(2) alpha-D-Glucose 6-phosphate <=> D-Fructose 6-phosphate (R13199, EC 5.3.1.9). Catalysed by glucose-6-phosphate isomerase: GZ22_17465.
(3) D-Fructose 6-phosphate => D-Fructose 1,6-bisphosphate. ATP + D-Fructose 6-phosphate <=> ADP + D-Fructose 1,6-bisphosphate (R00756, EC 2.7.1.11). Catalysed by 6-phosphofructokinase 1: GZ22_10815, GZ22_16205.
(4) D-Fructose 1,6-bisphosphate <=> Glycerone phosphate + D-Glyceraldehyde 3-phosphate (R01068, EC 4.1.2.13). Catalysed by fructose-bisphosphate aldolase, class I: GZ22_13450; fructose-bisphosphate aldolase, class II: GZ22_15175.
(5) Glycerone phosphate <=> D-Glyceraldehyde 3-phosphate. D-Glyceraldehyde 3-phosphate <=> Glycerone phosphate (R01015, EC 5.3.1.1). Catalysed by triosephosphate isomerase (TIM): tpiA (GZ22_16830).
(6) D-Glyceraldehyde 3-phosphate <=> 3-Phospho-D-glyceroyl phosphate. D-Glyceraldehyde 3-phosphate + Orthophosphate + NAD+ <=> 3-Phospho-D-glyceroyl phosphate + NADH + H+ (R01061, EC 1.2.1.12, 1.2.1.59). Catalysed by glyceraldehyde 3-phosphate dehydrogenase (phosphorylating): GZ22_16820; glyceraldehyde-3-phosphate dehydrogenase (NAD(P)+) (phosphorylating): GZ22_10750. Alternatively: D-Glyceraldehyde 3-phosphate + Orthophosphate + NADP+ <=> 3-Phospho-D-glyceroyl phosphate + NADPH + H+ (R01063, EC 1.2.1.59). Catalysed by glyceraldehyde-3-phosphate dehydrogenase (NAD(P)+) (phosphorylating): GZ22_10750.
(7) 3-Phospho-D-glyceroyl phosphate <=> 3-Phospho-D-glycerate. ATP + 3-Phospho-D-glycerate <=> ADP + 3-Phospho-D-glyceroyl phosphate (R01512, EC 2.7.2.3). Catalysed by phosphoglycerate kinase: pgk (GZ22_16825).
(8) 3-Phospho-D-glycerate <=> 2-Phospho-D-glycerate. 2-Phospho-D-glycerate <=> 3-Phospho-D-glycerate (R01518, EC 5.4.2.11, 5.4.2.12). Catalysed by 2,3-bisphosphoglycerate-dependent phosphoglycerate mutase: GZ22_04160, GZ22_08020, GZ22_14680; 2,3-bisphosphoglycerate-independent phosphoglycerate mutase: GZ22_16835.
(9) 2-Phospho-D-glycerate <=> Phosphoenolpyruvate. 2-Phospho-D-glycerate <=> Phosphoenolpyruvate + H2O (R00658, EC 4.2.1.11). Catalysed by enolase 1/2/3: eno (GZ22_16840).
(10) Phosphoenolpyruvate => Pyruvate. ATP + Pyruvate <=> ADP + Phosphoenolpyruvate (R00200, EC 2.7.1.40). Catalysed by pyruvate kinase: GZ22_10810.

## Gluconeogenesis, oxaloacetate => fructose-6P (module M00003, complete in this genome)
(1) Oxaloacetate => Phosphoenolpyruvate. ATP + Oxaloacetate <=> ADP + Phosphoenolpyruvate + CO2 (R00341, EC 4.1.1.49). Catalysed by phosphoenolpyruvate carboxykinase (ATP): GZ22_17565.
(2) Phosphoenolpyruvate <=> 2-Phospho-D-glycerate. Reaction R00658 (eno), as in step 9 of module M00001.
(3) 2-Phospho-D-glycerate <=> 3-Phospho-D-glycerate. Reaction R01518 (GZ22_04160, GZ22_08020, GZ22_14680, GZ22_16835), as in step 8 of module M00001.
(4) 3-Phospho-D-glycerate <=> 3-Phospho-D-glyceroyl phosphate. Reaction R01512 (pgk), as in step 7 of module M00001.
(5) 3-Phospho-D-glyceroyl phosphate <=> D-Glyceraldehyde 3-phosphate. Reaction R01061 (GZ22_16820, GZ22_10750), as in step 6 of module M00001. Alternatively: Reaction R01063 (GZ22_10750), as in step 6 of module M00001.
(6) D-Glyceraldehyde 3-phosphate <=> Glycerone phosphate. Reaction R01015 (tpiA), as in step 5 of module M00001.
(7) Glycerone phosphate + D-Glyceraldehyde 3-phosphate <=> D-Fructose 1,6-bisphosphate. Reaction R01068 (GZ22_13450, GZ22_15175), as in step 4 of module M00001.
(8) D-Fructose 1,6-bisphosphate => D-Fructose 6-phosphate. D-Fructose 1,6-bisphosphate + H2O <=> D-Fructose 6-phosphate + Orthophosphate (R00762, EC 3.1.3.11). Catalysed by fructose-1,6-bisphosphatase III: GZ22_02405.

## Pyruvate oxidation, pyruvate => acetyl-CoA (module M00307, complete in this genome)
(1) Pyruvate + Thiamin diphosphate => 2-(alpha-Hydroxyethyl)thiamine diphosphate. Pyruvate + Thiamin diphosphate <=> 2-(alpha-Hydroxyethyl)thiamine diphosphate + CO2 (R00014, EC 1.2.4.1). Catalysed by pyruvate dehydrogenase E1 component subunit alpha: GZ22_06165; pyruvate dehydrogenase E1 component subunit beta: GZ22_06170.
(2) 2-(alpha-Hydroxyethyl)thiamine diphosphate + Enzyme N6-(lipoyl)lysine <=> [Dihydrolipoyllysine-residue acetyltransferase] S-acetyldihydrolipoyllysine + Thiamin diphosphate (R03270, EC 1.2.4.1). Catalysed by pyruvate dehydrogenase E1 component subunit alpha: GZ22_06165; pyruvate dehydrogenase E1 component subunit beta: GZ22_06170.
(3) [Dihydrolipoyllysine-residue acetyltransferase] S-acetyldihydrolipoyllysine <=> Acetyl-CoA + Enzyme N6-(dihydrolipoyl)lysine. Acetyl-CoA + Enzyme N6-(dihydrolipoyl)lysine <=> CoA + [Dihydrolipoyllysine-residue acetyltransferase] S-acetyldihydrolipoyllysine (R02569, EC 2.3.1.12). Catalysed by pyruvate dehydrogenase E2 component (dihydrolipoyllysine-residue acetyltransferase): GZ22_06175.
* Alternative to steps 1-3: Pyruvate => Acetyl-CoA. Pyruvate + CoA + NAD+ <=> Acetyl-CoA + CO2 + NADH + H+ (R00209, EC 1.2.1.104). Catalysed by pyruvate dehydrogenase E1 component subunit alpha: GZ22_06165; pyruvate dehydrogenase E1 component subunit beta: GZ22_06170; dihydrolipoyl dehydrogenase: GZ22_06180, GZ22_08810; pyruvate dehydrogenase E2 component (dihydrolipoyllysine-residue acetyltransferase): GZ22_06175.
(4) Enzyme N6-(dihydrolipoyl)lysine <=> Enzyme N6-(lipoyl)lysine. Enzyme N6-(dihydrolipoyl)lysine + NAD+ <=> Enzyme N6-(lipoyl)lysine + NADH + H+ (R07618, EC 1.8.1.4). Catalysed by dihydrolipoyl dehydrogenase: GZ22_06180, GZ22_08810.

## Further reactions
* alpha-D-Glucose <=> beta-D-Glucose (R01602, EC 5.1.3.3). Catalysed by aldose 1-epimerase: GZ22_13790.
* beta-D-Glucose => beta-D-Glucose 6-phosphate. ATP + beta-D-Glucose <=> ADP + beta-D-Glucose 6-phosphate (R01600, EC 2.7.1.2). Catalysed by glucokinase: GZ22_09170.
* alpha-D-Glucose 6-phosphate <=> beta-D-Glucose 6-phosphate (R02739, EC 5.3.1.9). Catalysed by glucose-6-phosphate isomerase: GZ22_17465.
* alpha-D-Glucose 6-phosphate <=> beta-D-Fructose 6-phosphate (R02740, EC 5.3.1.9). Catalysed by glucose-6-phosphate isomerase: GZ22_17465.
* D-Glyceraldehyde 3-phosphate => 3-Phospho-D-glycerate. D-Glyceraldehyde 3-phosphate + NADP+ + H2O <=> 3-Phospho-D-glycerate + NADPH + H+ (R01058, EC 1.2.1.9). Catalysed by glyceraldehyde-3-phosphate dehydrogenase (NADP+): GZ22_00650.
* Acetate => Acetyl-CoA. ATP + Acetate + CoA <=> AMP + Diphosphate + Acetyl-CoA (R00235, EC 6.2.1.1). Catalysed by acetyl-CoA synthetase: GZ22_03680, GZ22_11595, GZ22_16785.
* Acetaldehyde <=> Acetate. Acetaldehyde + NAD+ + H2O <=> Acetate + NADH + H+ (R00710, EC 1.2.1.3). Catalysed by aldehyde dehydrogenase (NAD+): GZ22_04260, GZ22_14185.
* (S)-Lactate <=> Pyruvate. (S)-Lactate + NAD+ <=> Pyruvate + NADH + H+ (R00703, EC 1.1.1.27). Catalysed by L-lactate dehydrogenase: GZ22_02130.
* Ethanol <=> Acetaldehyde. Ethanol + NADP+ <=> Acetaldehyde + NADPH + H+ (R00746, EC 1.1.1.2). Catalysed by alcohol dehydrogenase (NADP+): GZ22_10100.
* Ethanol <=> Acetaldehyde. Ethanol + NAD+ <=> Acetaldehyde + NADH + H+ (R00754, EC 1.1.1.1). Catalysed by S-(hydroxymethyl)glutathione dehydrogenase / alcohol dehydrogenase: GZ22_00730, GZ22_03835.
* D-Glucose 1-phosphate <=> alpha-D-Glucose 6-phosphate (R00959, EC 5.4.2.2). Catalysed by phosphoglucomutase: GZ22_15000.
* D-Glucose => alpha-D-Glucose 6-phosphate. Protein N(pi)-phospho-L-histidine + D-Glucose <=> Protein histidine + alpha-D-Glucose 6-phosphate (R02738, EC 2.7.1.199). Catalysed by sugar PTS system EIIA component: GZ22_16510; glucose PTS system EIICBA or EIICB component: GZ22_00745, GZ22_00860.
* Salicin => Salicin 6-phosphate. Protein N(pi)-phospho-L-histidine + Salicin <=> Protein histidine + Salicin 6-phosphate (R04394, EC 2.7.1.-). Catalysed by sugar PTS system EIIA component: GZ22_16510.
* Salicin 6-phosphate => beta-D-Glucose 6-phosphate. Salicin 6-phosphate + H2O <=> Salicyl alcohol + beta-D-Glucose 6-phosphate (R05134, EC 3.2.1.86). Catalysed by 6-phospho-beta-glucosidase: GZ22_12030; 6-phospho-beta-glucosidase: GZ22_00670, GZ22_00835, GZ22_02535, GZ22_03275, GZ22_13035, GZ22_13895, GZ22_15820, GZ22_15970.
* Arbutin => Arbutin 6-phosphate. Protein N(pi)-phospho-L-histidine + Arbutin <=> Protein histidine + Arbutin 6-phosphate (R05132, EC 2.7.1.-). Catalysed by sugar PTS system EIIA component: GZ22_16510.
* Arbutin 6-phosphate => beta-D-Glucose 6-phosphate. Arbutin 6-phosphate + H2O <=> Hydroquinone + beta-D-Glucose 6-phosphate (R05133, EC 3.2.1.86). Catalysed by 6-phospho-beta-glucosidase: GZ22_12030; 6-phospho-beta-glucosidase: GZ22_00670, GZ22_00835, GZ22_02535, GZ22_03275, GZ22_13035, GZ22_13895, GZ22_15820, GZ22_15970.

## Modules complete in this genome
* Glycolysis, core module involving three-carbon compounds (M00002)
* Gluconeogenesis, oxaloacetate => fructose-6P (M00003)
* Glycolysis (Embden-Meyerhof pathway), glucose => pyruvate (M00001)
* Pyruvate oxidation, pyruvate => acetyl-CoA (M00307)
